Cysteine and methionine metabolism - Puribacter membranae HTMS3
KEGG pathway pmem00270
Organism: Puribacter membranae HTMS3
Derived from the reference map by orthology, which does not show that the pathway is active here.
Only part of this genome's gene assignments is listed here.
Class: Metabolism > Amino acid metabolism

[Reactions]
L-Methionine => S-Adenosyl-L-methionine. Orthophosphate + Diphosphate + S-Adenosyl-L-methionine <=> ATP + L-Methionine + H2O (R00177, EC 2.5.1.6). Catalysed by S-adenosylmethionine synthetase: metK (HTMS3_07880).
(S)-2-Aminobutanoate => gamma-L-Glutamyl-L-2-aminobutyrate. ATP + L-Glutamate + (S)-2-Aminobutanoate <=> ADP + Orthophosphate + gamma-L-Glutamyl-L-2-aminobutyrate (R10993, EC 6.3.2.2). Catalysed by glutamate---cysteine ligase: gshA (HTMS3_15720).
